1-deoxy-D-xylulose 5-phosphate biosynthesis in Streptomyces chartreusis NRRL 3882

Class: Metabolic intermediate biosynthesis. Proteins placed by automatic annotation (unreviewed entries).

Sub-pathway: 1-deoxy-D-xylulose 5-phosphate from D-glyceraldehyde 3-phosphate and pyruvate
Step 1 of 1: 1-deoxy-D-xylulose-5-phosphate synthase (EC 2.2.1.7). Genes: dxs_2 (SCNRRL3882_1084, A0A2N9B2Q0), dxs_3 (SCNRRL3882_1870, A0A2N9B4Y2)
  D-glyceraldehyde 3-phosphate + pyruvate + H(+) = 1-deoxy-D-xylulose 5-phosphate + CO2 [RHEA:12605]
